Organism: Collimonas fungivorans Ter331, genome GCF_000221045.1 (Betaproteobacteria); 5 of 5 orthologous groups of one pathway present.

- GcvP1, Glycine cleavage system protein P (pyridoxal-binding), N-terminal domain (COG0403; EC 1.4.4.2): CFU_RS10430 (WP_014006006.1, 959 aa)
  N(6)-[(R)-lipoyl]-L-lysyl-[glycine-cleavage complex H protein] + glycine + H(+) = N(6)-[(R)-S(8)-aminomethyldihydrolipoyl]-L-lysyl-[glycine-cleavage complex H protein] + CO2
- GcvP2, Glycine cleavage system protein P (pyridoxal-binding), C-terminal domain (COG1003; EC 1.4.4.2): CFU_RS10430 (WP_014006006.1, 959 aa)
  N(6)-[(R)-lipoyl]-L-lysyl-[glycine-cleavage complex H protein] + glycine + H(+) = N(6)-[(R)-S(8)-aminomethyldihydrolipoyl]-L-lysyl-[glycine-cleavage complex H protein] + CO2
- GcvT, Glycine cleavage system protein T (aminomethyltransferase) (COG0404; EC 2.1.2.10): CFU_RS10435 (WP_041741707.1, 376 aa), CFU_RS15895 (WP_014007058.1, 1000 aa)
  N(6)-[(R)-S(8)-aminomethyldihydrolipoyl]-L-lysyl-[protein] + (6S)-5,6,7,8-tetrahydrofolate = N(6)-[(R)-dihydrolipoyl]-L-lysyl-[protein] + (6R)-5,10-methylene-5,6,7,8-tetrahydrofolate + NH4(+)
- GcvH, Glycine cleavage system protein H (lipoate-binding) (COG0509): CFU_RS10425 (WP_041741704.1, 131 aa)
- Lpd, Dihydrolipoyl dehydrogenase (COG1249; EC 1.8.1.4): CFU_RS09070 (WP_041743192.1, 475 aa), CFU_RS11735 (WP_041741843.1, 452 aa), CFU_RS18490 (WP_014007532.1, 698 aa)
  N(6)-[(R)-dihydrolipoyl]-L-lysyl-[protein] + NAD(+) = N(6)-[(R)-lipoyl]-L-lysyl-[protein] + NADH + H(+)

Pathway or system: Glycine cleavage.
